# Protein biosynthesis > ribosome biogenesis > large ribosomal subunit (LSU) > LSU processome > 60S ribosomal subunit cytoplasmic maturation > maturation factor (NSA2)

Organism: Helianthus annuus
Source: MapMan bin assignment (PLAZA 5.0)

Genes assigned to this bin (2):
- HanXRQChr17g0533251
- HanXRQChr09g0277391

Identifier: 17.1.2.2.3.3
Parent bin: Protein biosynthesis > ribosome biogenesis > large ribosomal subunit (LSU) > LSU processome > 60S ribosomal subunit cytoplasmic maturation
